A KEGG organism pathway
Organism: Thermodesulfovibrio yellowstonii (Prokaryotes > Bacteria > Nitrospirota > Thermodesulfovibrio)
Derived from the reference map by orthology, which does not show that the pathway is active here.

Reactions:
- Succinate <=> Fumarate. Quinone + Succinate <=> Hydroquinone + Fumarate (R02164, EC 1.3.5.1). Catalysed by succinate dehydrogenase flavoprotein subunit: sdhA (THEYE_A0770); succinate dehydrogenase iron-sulfur subunit: THEYE_A0771; succinate dehydrogenase cytochrome b subunit: THEYE_A0772; succinate dehydrogenase membrane anchor subunit: THEYE_A0773.
- Pyruvate => (S)-2-Acetolactate. (S)-2-Acetolactate + CO2 <=> 2 Pyruvate (R00226, EC 2.2.1.6). Catalysed by acetolactate synthase I/II/III large subunit: ilvB (THEYE_A1275); acetolactate synthase I/III small subunit: ilvN (THEYE_A1276).
- Pyruvate => Acetyl-CoA. 2 Reduced ferredoxin + Acetyl-CoA + CO2 + 2 H+ <=> 2 Oxidized ferredoxin + Pyruvate + CoA (R01196, EC 1.2.7.1, 1.2.7.11). Catalysed by pyruvate ferredoxin oxidoreductase alpha subunit: THEYE_A0909; pyruvate ferredoxin oxidoreductase beta subunit: THEYE_A0910; pyruvate ferredoxin oxidoreductase delta subunit: THEYE_A0908; pyruvate ferredoxin oxidoreductase gamma subunit: THEYE_A0907; 2-oxoglutarate/2-oxoacid ferredoxin oxidoreductase subunit alpha: THEYE_A0984, THEYE_A1971; 2-oxoglutarate/2-oxoacid ferredoxin oxidoreductase subunit beta: THEYE_A1045, THEYE_A0983.
- Butanoic acid => Butanoyl-CoA. ATP + Butanoic acid + CoA <=> AMP + Diphosphate + Butanoyl-CoA (R01176, EC 6.2.1.2). Catalysed by medium-chain acyl-CoA synthetase: THEYE_A0580.

Compounds on the reference map, across all species:
Pyruvate; Acetyl-CoA; L-Glutamate; 2-Oxoglutarate; Succinate; Succinyl-CoA; Fumarate; Methanol; Butanoyl-CoA; Acetoacetate; Acetone; Succinate semialdehyde; Butanoic acid; Acetoacetyl-CoA; 4-Aminobutanoate; (S)-3-Hydroxy-3-methylglutaryl-CoA; (R)-Malate; Diacetyl; (R)-Acetoin; Crotonoyl-CoA; 4-Hydroxybutanoic acid; (R)-3-Hydroxybutanoate; (S)-3-Hydroxybutanoyl-CoA; Maleic acid; Butanal; (S)-Acetoin; Propan-2-ol; Vinylacetyl-CoA; Glutaconyl-1-CoA; Butanoylphosphate; 2-Hydroxyglutarate; (R,R)-Butane-2,3-diol; (S,S)-Butane-2,3-diol; 2-Hydroxyglutaryl-CoA; (R)-3-Hydroxybutanoyl-CoA; (R)-3-((R)-3-Hydroxybutanoyloxy)butanoate; (S)-2-Acetolactate; 1-Butanol; Poly-beta-hydroxybutyrate; 3-Butynoate; 3-Butyn-1-al; 3-Butyn-1-ol; 4-Hydroxybutyryl-CoA; Methyl acetate; meso-2,3-Butanediol; Propane; Butane

The pathway described above: Butanoate metabolism - Thermodesulfovibrio yellowstonii
KEGG pathway tye00650
Class: Metabolism > Carbohydrate metabolism

Related pathways:
- Glycolysis / Gluconeogenesis; Citrate cycle (TCA cycle); Alanine, aspartate and glutamate metabolism; Arginine and proline metabolism; Pyruvate metabolism; Vitamin B6 metabolism
